MapMan bin: Protein biosynthesis > ribosome biogenesis > small ribosomal subunit (SSU) > SSU processome > pre-40S ribosomal subunit nuclear assembly > assembly factor (Rrp9/YAO1)
Species: Phyllostachys edulis
Database: MapMan bin assignment (PLAZA 5.0)
Identifier: 17.1.3.2.1.8
Parent bin: Protein biosynthesis > ribosome biogenesis > small ribosomal subunit (SSU) > SSU processome > pre-40S ribosomal subunit nuclear assembly

Genes assigned to this bin (4):
- PH02Gene13719
- PH02Gene31933
- PH02Gene38423
- PH02Gene07607
